Organism: Desulfuromonas thiophila. Proteins placed by automatic annotation (unreviewed entries).

Other members. Genes: SAMN05661003_11539 (A0A1G7DUA6)

Pathway: purine nucleoside salvage (purine metabolism) in Desulfuromonas thiophila.
